A KEGG organism pathway
Organism: Ornithorhynchus anatinus (platypus) (Eukaryotes > Animals > Mammals > Monotremata)
Genes are placed on KEGG's reference pathway by orthology. The organism may not use every step.

## Interactions and regulation (reference wiring, genes placed by orthology)
* Dopamine activates DRD2 and DRD5.
* DRD5 activates 100080718 [GNAQ]/100080691 [GNAQ] and GNAS.
* 100080718 [GNAQ]/100080691 [GNAQ] activates PLCB1.
* PLCB1 activates D-myo-Inositol 1,4,5-trisphosphate and Diacylglycerol.
* D-myo-Inositol 1,4,5-trisphosphate activates 100681668 [ITPR1].
* Diacylglycerol activates PRKCA.
* PRKCA activates FOS.
* DRD2 activates SLC6A3.
* DRD2 activates GNAI1 group (GNAI1, GNAI3, GNB1, GNB3, GNB4, GNB5, GNG2, GNG3, GNG5, GNG7, GNG10, GNG14, GNG12, GNG13, GNGT1, 100074566 [GNAO], 100087037 [GNB5]) and PPP2CA group (PPP2CA, PPP2CB, PPP2R1B, PPP2R1A, PPP2R2A, PPP2R2D, PPP2R2B, PPP2R3C, PPP2R3A, PPP2R5E, PPP2R5C, PPP2R5A, PPP2R5D, 100074212 [PPP2R3]).
* GNAI1 group activates KCNJ3 group (KCNJ3, KCNJ6, KCNJ9, KCNJ5) and PLCB1.
* GNAI1 group inhibits CACNA1A/CACNA1B and SCN1A.
* 3',5'-Cyclic AMP activates PRKACB/PRKACA/PRKX.
* PRKACB/PRKACA/PRKX activates CREB1 group (CREB1, ATF2, ATF4, CREB3L3, CREB3L2, CREB3L1, CREB5, ATF6B), PPP1R1B/100088109 [PPP1R1B], GRIN2A/GRIN2B and GRIA1 group (GRIA1, GRIA2, GRIA3, GRIA4) by phosphorylation.
* PRKACB/PRKACA/PRKX indirectly activates MAPK13 group (MAPK13, MAPK12, MAPK11, MAPK9, MAPK8, MAPK10).
* PRKACB/PRKACA/PRKX inhibits SCN1A by phosphorylation.
* MAPK13 group activates FOS.
* PPP1R1B/100088109 [PPP1R1B] inhibits PPP1CC/PPP1CB.
* PPP1CC/PPP1CB inhibits GRIN2A/GRIN2B and GRIA1 group by dephosphorylation.
* Calcium cation activates CALM1/100085924 [CALM], PRKCA and CREB1 group.
* CALM1/100085924 [CALM] activates PPP3CC group (PPP3CC, PPP3CA, PPP3CB, 100080461 [PPP3C], 100084594 [PPP3C]) and CAMK2G/CAMK2A.
* PPP3CC group inhibits PPP1R1B/100088109 [PPP1R1B] by dephosphorylation.
* PPP2CA group inhibits AKT3/AKT1 by dephosphorylation.
* AKT3/AKT1 inhibits GSK3B by phosphorylation.
* GSK3B indirectly inhibits GRIN2A/GRIN2B and the complex of KIF5B + GRIA1 group.
* GSK3B indirectly activates CLOCK.

## Genes
* DDC (100074589): aromatic-L-amino-acid decarboxylase-like [K01593; EC 4.1.1.28, 4.1.1.105]
* SLC18A2 (100081376): solute carrier family 18 (vesicular monoamine), member 2 [K08155]
* SLC18A1 (100073866): solute carrier family 18 (vesicular monoamine), member 1 [K08155]
* DRD5 (100092962): D(1B) dopamine receptor-like [K05840]
* 100080718: guanine nucleotide-binding protein G(q) subunit alpha-like [K04634]
* 100080691: guanine nucleotide-binding protein G(q) subunit alpha-like [K04634]
* PLCB1 (100078508): 1-phosphatidylinositol-4 [K05858; EC 3.1.4.11]
* 100681668: inositol 1 [K04958]
* CALM1 (100075369): calmodulin-like [K02183]
* 100085924: uncharacterized LOC100085924 [K02183]
* CAMK2G (100089453): calcium/calmodulin-dependent protein kinase type II subunit gamma-like [K04515; EC 2.7.11.17]
* CAMK2A (100079279): calcium/calmodulin-dependent protein kinase type II subunit alpha-like [K04515; EC 2.7.11.17]
* PPP3CC (100087467): protein phosphatase 3, catalytic subunit, gamma isozyme [K04348; EC 3.1.3.16]
* 100080461: calcineurin subunit A-like [K04348; EC 3.1.3.16]
* 100084594: calcineurin subunit A-like [K04348; EC 3.1.3.16]
* PPP3CA (100083890): protein phosphatase 3, catalytic subunit, alpha isozyme [K04348; EC 3.1.3.16]
* PPP3CB (100073776): protein phosphatase 3, catalytic subunit, beta isozyme [K04348; EC 3.1.3.16]
* PRKCA (100079107): protein kinase C alpha type-like [K02677; EC 2.7.11.13]
* FOS (100075021): proto-oncogene c-Fos-like [K04379]
* GNAS (100080392): guanine nucleotide-binding protein G(s) subunit alpha-like [K04632]
* PRKACB (100078846): cAMP-dependent protein kinase catalytic subunit alpha-like [K04345; EC 2.7.11.11]
* PRKACA (100088079): cAMP-dependent protein kinase catalytic subunit alpha-like [K04345; EC 2.7.11.11]
* PRKX (100083943): serine/threonine-protein kinase PRKX-like [K04345; EC 2.7.11.11]
* CREB1 (100093310): cyclic AMP-responsive element-binding protein 1-like [K05870]
* ATF2 (100077942): activating transcription factor 2 [K04450]
* ATF4 (100089902): cyclic AMP-dependent transcription factor ATF-4-like [K04374]
* CREB3L3 (100078176): cyclic AMP-responsive element-binding protein 3-like protein 3-like [K09048]
* CREB3L2 (100092528): cyclic AMP-responsive element-binding protein 3-like protein 2-like [K09048]
* CREB3L1 (100076562): cyclic AMP-responsive element-binding protein 3-like protein 1-like [K09048]
* CREB5 (100080655): cyclic AMP-responsive element-binding protein 5-like [K09047]
* ATF6B (100080771): cyclic AMP-dependent transcription factor ATF-6 beta-like [K09049]
* MAPK13 (100078507): mitogen-activated protein kinase 13-like [K04441; EC 2.7.11.24]
* MAPK12 (100093026): mitogen-activated protein kinase 12-like [K04441; EC 2.7.11.24]
* MAPK11 (100091330): mitogen-activated protein kinase 11-like [K04441; EC 2.7.11.24]
* MAPK9 (100073424): mitogen-activated protein kinase 9 [K04440; EC 2.7.11.24]
* MAPK8 (100076033): mitogen-activated protein kinase 8 [K04440; EC 2.7.11.24]
* MAPK10 (100082590): uncharacterized LOC100082590 [K04440; EC 2.7.11.24]
* 100088109: uncharacterized LOC100088109 [K15494]
* PPP1R1B (100082915): protein phosphatase 1 regulatory subunit 1B-like [K15494]
* PPP1CC (100074395): serine/threonine-protein phosphatase PP1-gamma catalytic subunit-like [K06269; EC 3.1.3.16]
* PPP1CB (100078635): serine/threonine-protein phosphatase PP1-beta catalytic subunit-like [K06269; EC 3.1.3.16]
* SCN1A (100083049): sodium channel protein type 1 subunit alpha-like [K04833]
* CACNA1A (100078981): voltage-dependent P/Q-type calcium channel subunit alpha-1A-like [K04344]
* CACNA1B (100681261): calcium channel, voltage-dependent, N type, alpha 1B subunit [K04849]
* KCNJ3 (100081077): potassium inwardly-rectifying channel, subfamily J, member 3 [K04997]
* KCNJ6 (100078754): uncharacterized LOC100078754 [K05000]
* KCNJ9 (100086093): G protein-activated inward rectifier potassium channel 3-like [K05002]
* KCNJ5 (100074167): G protein-activated inward rectifier potassium channel 4-like [K04999]
* GNAI1 (100075665): guanine nucleotide-binding protein G(i) subunit alpha-1-like [K04630]
* GNAI3 (100089995): guanine nucleotide-binding protein G(k) subunit alpha-like [K04630]
* 100074566: guanine nucleotide-binding protein G(o) subunit alpha-like [K04534]
* GNB1 (100077049): guanine nucleotide binding protein (G protein), beta polypeptide 1 [K04536]
* GNB3 (100090311): guanine nucleotide-binding protein G(I)/G(S)/G(T) subunit beta-3-like [K07825]
* GNB4 (100073829): guanine nucleotide binding protein (G protein), beta polypeptide 4 [K04538]
* 100087037: guanine nucleotide-binding protein subunit beta-5-like [K04539]
* GNB5 (100081114): guanine nucleotide-binding protein subunit beta-5-like [K04539]
* GNG2 (100084993): guanine nucleotide-binding protein G(I)/G(S)/G(O) subunit gamma-2-like [K07826]
* GNG3 (100082845): guanine nucleotide-binding protein G(I)/G(S)/G(O) subunit gamma-3-like [K04540]
* GNG5 (100092247): guanine nucleotide-binding protein G(I)/G(S)/G(O) subunit gamma-5-like [K04542]
* GNG7 (100076953): guanine nucleotide-binding protein G(I)/G(S)/G(O) subunit gamma-7-like [K04543]
* GNG10 (100081252): guanine nucleotide binding protein (G protein), gamma 10 [K04545]
* GNG14 (100078907): guanine nucleotide-binding protein G(I)/G(S)/G(O) subunit gamma-12-like [K04347]
* GNG12 (100081920): guanine nucleotide-binding protein G(I)/G(S)/G(O) subunit gamma-12-like [K04347]
* GNG13 (100085219): guanine nucleotide-binding protein G(I)/G(S)/G(O) subunit gamma-13-like [K04547]
* GNGT1 (100077961): guanine nucleotide-binding protein G(T) subunit gamma-T1-like [K04548]
* DRD2 (100093143): D(2) dopamine receptor-like [K04145]
* PPP2CA (100082155): serine/threonine-protein phosphatase 2A catalytic subunit alpha isoform-like [K04382; EC 3.1.3.16]
* PPP2CB (100082697): serine/threonine-protein phosphatase 2A catalytic subunit alpha isoform-like [K04382; EC 3.1.3.16]
* PPP2R1B (100090340): serine/threonine-protein phosphatase 2A 65 kDa regulatory subunit A beta isoform-like [K03456]
* PPP2R1A (100075412): serine/threonine-protein phosphatase 2A 65 kDa regulatory subunit A alpha isoform-like [K03456]
* PPP2R2A (100089094): serine/threonine-protein phosphatase 2A 55 kDa regulatory subunit B alpha isoform-like [K04354]
* PPP2R2D (100082907): serine/threonine-protein phosphatase 2A 55 kDa regulatory subunit B delta isoform-like [K04354]
* PPP2R2B (100089164): serine/threonine-protein phosphatase 2A 55 kDa regulatory subunit B beta isoform-like [K04354]
* 100074212: serine/threonine-protein phosphatase 2A regulatory subunit B'' subunit beta-like [K11583]
* PPP2R3C (100081222): serine/threonine-protein phosphatase 2A regulatory subunit B'' subunit gamma-like [K11583]
* PPP2R3A (100088744): protein phosphatase 2, regulatory subunit B'', alpha [K11583]
* PPP2R5E (100078965): protein phosphatase 2, regulatory subunit B', epsilon isoform [K11584]
* PPP2R5C (100079597): serine/threonine-protein phosphatase 2A 56 kDa regulatory subunit gamma isoform-like [K11584]
* PPP2R5A (100078692): protein phosphatase 2, regulatory subunit B', alpha [K11584]
* PPP2R5D (100077457): protein phosphatase 2, regulatory subunit B', delta [K11584]
* AKT3 (100083320): RAC-gamma serine/threonine-protein kinase-like [K04456; EC 2.7.11.1]
* AKT1 (100081473): RAC-alpha serine/threonine-protein kinase-like [K04456; EC 2.7.11.1]
* GSK3B (100092089): glycogen synthase kinase-3 beta-like [K03083; EC 2.7.11.26]
* GRIN2A (100074436): glutamate [NMDA] receptor subunit epsilon-1-like [K05209]
* GRIN2B (100090612): glutamate [NMDA] receptor subunit epsilon-2-like [K05210]
* GRIA1 (100075295): glutamate receptor, ionotropic, AMPA 1 [K05197]
* GRIA2 (100079654): glutamate receptor, ionotropic, AMPA 2 [K05198]
* GRIA3 (100079680): glutamate receptor, ionotropic, AMPA 3 [K05199]
* GRIA4 (100078422): glutamate receptor, ionotropic, AMPA 4 [K05200]
* KIF5B (100076805): kinesin family member 5B [K10396; EC 5.6.1.3]
* CLOCK (100075694): circadian locomoter output cycles protein kaput-like [K02223; EC 2.3.1.48]
* SLC6A3 (100074809): sodium-dependent dopamine transporter-like [K05036]
* 100081953: amine oxidase [flavin-containing] B-like [K00274; EC 1.4.3.4]
* MAOA (100082010): amine oxidase [flavin-containing] A-like [K00274; EC 1.4.3.4]
* 100092373: catechol O-methyltransferase-like [K00545; EC 2.1.1.6]

This pathway is Dopaminergic synapse - Ornithorhynchus anatinus (platypus).
KEGG pathway oaa04728
Class: Organismal Systems > Nervous system

Dopamine (DA) is an important and prototypical slow neurotransmitter in the mammalian brain, where it controls a variety of functions including locomotor activity, motivation and reward, learning and memory, and endocrine regulation. Once released from presynaptic axonal terminals, DA interacts with at least five receptor subtypes in the central nervous system (CNS), which have been divided into two groups: the D1-like receptors (D1Rs), comprising D1 and D5 receptors, both positively coupled to adenylyl cyclase and cAMP production, and the D2-like receptors (D2Rs), comprising D2, D3, and D4 receptors, whose activation results in inhibition of adenylyl cyclase and suppression of cAMP production. In addition, D1Rs and D2Rs modulate intracellular Ca2+ levels and a number of Ca2+ -dependent intracellular signaling processes. Through diverse cAMP- and Ca2+-dependent and - independent mechanisms, DA influences neuronal activity, synaptic plasticity, and behavior. Presynaptically localized D2Rs regulate synthesis and release of DA as the main autoreceptor of the dopaminergic system.
